Coenzyme metabolism > tetrapyrrol biosynthesis > uroporphyrinogen III formation > porphobilinogen deaminase
Petunia axillaris, MapMan bin assignment (PLAZA 5.0)

Identifier: 7.12.2.2
Parent bin: Coenzyme metabolism > tetrapyrrol biosynthesis > uroporphyrinogen III formation

Genes assigned to this bin (2):
- Peaxi162Scf00006g00139
- Peaxi162Scf00452g00831
